MapMan bin: Coenzyme metabolism > biotin biosynthesis > biotin:protein ligase
Species: Beta vulgaris subsp. vulgaris
Database: MapMan bin assignment (MapMan store resource 534)
Identifier: 7.6.4
Parent bin: Coenzyme metabolism > biotin biosynthesis

Genes assigned to this bin (1):
- bv1_000280_pzof
